Organism: Desulforamulus reducens MI-1. Proteins placed by automatic annotation (unreviewed entries).

Sub-pathway: CoA from (R)-pantothenate
Step 1 of 5: pantothenate kinase (EC 2.7.1.33). Genes: coaX (Dred_0171, A4J0W7), coaX (Dred_1791, A4J5G3)
  (R)-pantothenate + ATP = (R)-4'-phosphopantothenate + ADP + H(+) [RHEA:16373]
Step 3 of 5: phosphopantothenoylcysteine decarboxylase (EC 4.1.1.36); phosphopantothenate--cysteine ligase (CTP) (EC 6.3.2.5). Genes: coaBC (Dred_1702, A4J576)
  N-[(R)-4-phosphopantothenoyl]-L-cysteine + H(+) = (R)-4'-phosphopantetheine + CO2 [RHEA:16793]
  (R)-4'-phosphopantothenate + L-cysteine + CTP = N-[(R)-4-phosphopantothenoyl]-L-cysteine + CMP + diphosphate + H(+) [RHEA:19397]
Step 5 of 5: dephospho-CoA kinase (EC 2.7.1.24). Genes: coaE (Dred_1596, A4J4X1)
  3'-dephospho-CoA + ATP = ADP + CoA + H(+) [RHEA:18245]

Pathway: coenzyme A biosynthesis (cofactor biosynthesis) in Desulforamulus reducens MI-1.
